# RNA degradation - Pseudidiomarina andamanensis
KEGG pathway panm03018
Organism: Pseudidiomarina andamanensis (Prokaryotes > Bacteria > other Gammaproteobacteria > Pseudidiomarina)
The steps and any description are KEGG's general ones. This genome's genes are matched to them by orthology.
Only part of this genome's gene assignments is listed here.
Class: Genetic Information Processing > Folding, sorting and degradation

Genes:
* pnp (D3795_01105): polyribonucleotide nucleotidyltransferase [K00962; EC 2.7.7.8]
* pcnB (D3795_06785): poly(A) polymerase [K00970; EC 2.7.7.19]
* rho (D3795_07365): transcription termination factor Rho [K03628]
* recQ (D3795_08345): ATP-dependent DNA helicase RecQ [K03654; EC 5.6.2.4]
* rhlB (D3795_07375): ATP-dependent RNA helicase RhlB [K03732; EC 5.6.2.7]
* dnaK (D3795_00980): molecular chaperone DnaK [K04043]
* groL (D3795_06945): chaperonin GroEL [K04077; EC 5.6.1.7]
